Glycogen biosynthesis in Mycobacterium tuberculosis variant bovis AF2122/97

Class: Glycan biosynthesis. Proteins placed by automatic annotation (unreviewed entries).

Member: maltokinase (EC 2.7.1.175). Genes: mak (BQ2027_MB0132, A0A679LAL5)
  D-maltose + ATP = alpha-maltose 1-phosphate + ADP + H(+) [RHEA:31915]
